AGORA2 Enterococcus faecalis ERR1204025: Arginine and proline metabolism
Organism: Enterococcus faecalis ERR1204025
14 reactions and 19 genes.

1. 5-deoxyadenosine nuclosidase (5DOAN)
   5-Deoxyadenosine + H2O => 5-deoxyribose + Adenine  (cytosol)

2. Adenosylmethionine Decarboxylase (ADMDC), EC 4.1.1.50
   S-Adenosyl-L-methionine + H+ => S-Adenosylmethioninamine + CO2  (cytosol)

3. Agmantine deiminase (AGMD), EC 3.5.3.12
   agmatinium(2+) + H2O => N-Carbamoylputrescine + Ammonium  (cytosol)
   Genes: ERR1204025.contigs.RAST.CDS.1637

4. Arginine deiminase (ARGDA), EC 3.5.3.6
   L-arginine + H2O => L-citrulline + Ammonium  (cytosol)
   Genes: ERR1204025.contigs.RAST.CDS.2668

5. Carbamate kinase (CBMKr), EC 2.7.2.2
   ATP + CO2 + Ammonium <=> ADP + Carbamoyl phosphate + 2 H+  (cytosol)
   Genes: ERR1204025.contigs.RAST.CDS.1636 or ERR1204025.contigs.RAST.CDS.1182 or ERR1204025.contigs.RAST.CDS.2670 or ERR1204025.contigs.RAST.CDS.2407

6. L-Erythro-4-Hydroxyglutamate:2-Oxoglutarate Aminotransferase (EHGLAT), EC 2.6.1.1
   2-Oxoglutarate + erythro-4-hydroxy-L-glutamate(1-) => 4-hydroxy-2-oxoglutarate(2-) + L-glutamate  (cytosol)
   Genes: ERR1204025.contigs.RAST.CDS.2241 or ERR1204025.contigs.RAST.CDS.2679 or ERR1204025.contigs.RAST.CDS.1703

7. 2-dehydro-3-deoxy-phosphogluconate aldolase (DDPGA), EC 4.1.2.14
   4-hydroxy-2-oxoglutarate(2-) <=> glyoxylate + Pyruvate  (cytosol)
   Genes: (ERR1204025.contigs.RAST.CDS.1217 or ERR1204025.contigs.RAST.CDS.2145 or ERR1204025.contigs.RAST.CDS.1043) and (ERR1204025.contigs.RAST.CDS.2145 or ERR1204025.contigs.RAST.CDS.1043 or ERR1204025.contigs.RAST.CDS.1217)

8. glutamate 5-kinase (GLU5K), EC 2.7.2.11
   ATP + L-glutamate => ADP + L-Glutamate 5-phosphate  (cytosol)
   Genes: ERR1204025.contigs.RAST.CDS.2606

9. Glutamate-5-semialdehyde dehydrogenase, reversible (G5SDr), EC 1.2.1.41
   L-Glutamate 5-phosphate + H+ + NADPH <=> L-Glutamate 5-semialdehyde + NADP+ + phosphate  (cytosol)
   Genes: ERR1204025.contigs.RAST.CDS.2605

10. methylthioadenosine nucleosidase (MTAN), EC 3.2.2.16
   5-Methylthioadenosine + H2O => 5-Methylthio-D-ribose + Adenine  (cytosol)
   Genes: ERR1204025.contigs.RAST.CDS.2516 and ERR1204025.contigs.RAST.CDS.2516

11. ornithine cyclodeaminase (ORNCD), EC 4.3.1.12
   Ornithine => Ammonium + L-proline  (cytosol)
   Genes: ERR1204025.contigs.RAST.CDS.2680 or ERR1204025.contigs.RAST.CDS.1387

12. L-ProlineNADP+ 5-oxidoreductase (P5CRyr), EC 1.5.1.2
   NADP+ + L-proline <=> 1-Pyrroline-5-carboxylate + 2 H+ + NADPH  (cytosol)
   Genes: ERR1204025.contigs.RAST.CDS.2306 or ERR1204025.contigs.RAST.CDS.2174

13. L-ProlineNAD+ 5-Oxidoreductase (PRO1x), EC 1.5.1.2, 1.5.99.8
   NAD+ + L-proline => 1-Pyrroline-5-carboxylate + 2 H+ + NADH  (cytosol)
   Genes: ERR1204025.contigs.RAST.CDS.2306 or ERR1204025.contigs.RAST.CDS.2174

14. ornithine transaminase (ORNTA), EC 2.6.1.13
   2-Oxoglutarate + Ornithine => L-Glutamate 5-semialdehyde + L-glutamate  (cytosol)

Genes: ERR1204025.contigs.RAST.CDS.1637, ERR1204025.contigs.RAST.CDS.2668, ERR1204025.contigs.RAST.CDS.1636, ERR1204025.contigs.RAST.CDS.1182, ERR1204025.contigs.RAST.CDS.2670, ERR1204025.contigs.RAST.CDS.2407, ERR1204025.contigs.RAST.CDS.1217, ERR1204025.contigs.RAST.CDS.2145, ERR1204025.contigs.RAST.CDS.1043, ERR1204025.contigs.RAST.CDS.2241, ERR1204025.contigs.RAST.CDS.2679, ERR1204025.contigs.RAST.CDS.1703, ERR1204025.contigs.RAST.CDS.2605, ERR1204025.contigs.RAST.CDS.2606, ERR1204025.contigs.RAST.CDS.2516, ERR1204025.contigs.RAST.CDS.2680, ERR1204025.contigs.RAST.CDS.1387, ERR1204025.contigs.RAST.CDS.2306, ERR1204025.contigs.RAST.CDS.2174